# Folate transport and metabolism - Methanotorris igneus
KEGG pathway mig04981
Organism: Methanotorris igneus (Prokaryotes > Archaea > Methanobacteriota > Methanotorris)
Derived from the reference map by orthology, which does not show that the pathway is active here.
Only part of this genome's gene assignments is listed here.
Class: Organismal Systems > Digestive system

Genes:
  Metig_0173: thymidylate synthase, methanogen type [K00560; EC 2.1.1.45]
  Metig_0039: Glycine hydroxymethyltransferase [K00600; EC 2.1.2.1]
